ammonia assimilation cycle II

Organism: Glycine max
Source: SoyCyc table of 20230103 (computationally predicted pathway/genome database)

Identifier: PWY-6964
Synonyms: GS/GOGAT pathway
Pathway class: Ammonia Assimilation
Part of: superpathway of ammonia assimilation (plants)
Evidence in the reference record: computational

Summary (from the reference record of this pathway):
The primary nitrogen assimilation routes in photosynthetic eukaryotes and prokaryotes are nitrogen fixation, nitrate assimilation, and ammonia assimilation. Ammonia is liberated by photorespiration, protein and amino acid metabolism, and the breakdown of nitrogen transport compounds. The rate of ammonia generation during photorespiration is about 10 times the rate of nitrate assimilation. The ammonia released from photorespiration is immediately re-assimilated via the ammonia assimilation cycle. The net result of this cycle is the conversion of one molecule of ammonia to one molecule of glutamate at the expense of one ATP molecule. The pathway includes two steps catalyzed by glutamine synthetase (GS) and glutamate synthase (also known as glutamine oxoglutarate aminotansferase or GOGAT), and thus is often referred to as the GS/GOGAT pathway. Two types of GOGAT are known in photosynthetic organisms - NADH-dependent, and ferredoxin-dependent. NADH-GOGAT is found in the nucleus of vascular plants, fungi, and diatoms (see ammonia assimilation cycle I). The ferredoxin-dependent enzyme is only found in Cyanobacteria and photosynthetic eukaryotes (this pathway). An NADPH-dependent version of GOGAT is found in non-photosynthetic bacteria and archaea (see ammonia assimilation cycle III).

Reactions in order:
1. ammonium + L-glutamate + ATP => H+ + L-glutamine + ADP + phosphate (EC 6.3.1.2; GLUTAMINESYN-RXN)
   enzyme: glutamine synthetase, encoded by Glyma.02G243901, Glyma.02G244000, Glyma.12G109202, Glyma.10G060200, Glyma.15G102000, Glyma.07G104500, Glyma.11G215500, Glyma.09G173200, Glyma.13G210800, Glyma.14G213300, Glyma.18G041100
2. 2-oxoglutarate + L-glutamine + 2 reduced ferredoxin [iron-sulfur] cluster + 2 H+ => 2 L-glutamate + 2 oxidized ferredoxin [iron-sulfur] cluster (EC 1.4.7.1; GLUTAMATE-SYNTHASE-FERREDOXIN-RXN)
   enzyme: glutamate synthase (ferredoxin), encoded by Glyma.19G130800, Glyma.03G128300

Genes (13): Glyma.02G243901, Glyma.02G244000, Glyma.12G109202, Glyma.10G060200, Glyma.15G102000, Glyma.07G104500, Glyma.11G215500, Glyma.09G173200, Glyma.13G210800, Glyma.14G213300, Glyma.18G041100, Glyma.19G130800, Glyma.03G128300
